A KEGG organism pathway
Organism: Pezoporus occidentalis (night parrot) (Eukaryotes > Animals > Birds > Psittaciformes)
Genes are placed on KEGG's reference pathway by orthology. The organism may not use every step.
Only part of this genome's gene assignments is listed here.

[Interactions and regulation (reference wiring, genes placed by orthology)]
* PEX1 is linked to PEX6 (relation type not given).
* PEX7 is linked to PEX5L/PEX5 (relation type not given).
* PEX5L/PEX5 is linked to PEX14 (relation type not given).

[Genes]
* IDH1 (134175153): isocitrate dehydrogenase [K00031; EC 1.1.1.42]
* IDH2 (134176066): isocitrate dehydrogenase [K00031; EC 1.1.1.42]
* XDH (134157161): xanthine dehydrogenase/oxidase [K00106; EC 1.17.1.4, 1.17.3.2]
* ACOX1 (134170648): acyl-CoA oxidase [K00232; EC 1.3.3.6]
* ACOX3 (134174113): acyl-CoA oxidase [K00232; EC 1.3.3.6]
* DDO (134170794): D-aspartate oxidase [K00272; EC 1.4.3.1]
* DAO (134161922): D-amino-acid oxidase [K00273; EC 1.4.3.3]
* PIPOX (134165548): sarcosine oxidase / L-pipecolate oxidase [K00306; EC 1.5.3.1, 1.5.3.7]
* PHYH (134170501): phytanoyl-CoA hydroxylase [K00477; EC 1.14.11.18]
* CRAT (134175367): carnitine O-acetyltransferase [K00624; EC 2.3.1.7]
* GNPAT (134175593): glyceronephosphate O-acyltransferase [K00649; EC 2.3.1.42]
* AGPS (134169124): alkyldihydroxyacetonephosphate synthase [K00803; EC 2.5.1.26]
* AGXT (134159785): alanine-glyoxylate transaminase / serine-glyoxylate transaminase / serine-pyruvate transaminase [K00830; EC 2.6.1.44, 2.6.1.45, 2.6.1.51]
* MVK (134162072): mevalonate kinase [K00869; EC 2.7.1.36]
* MLYCD (134163470): malonyl-CoA decarboxylase [K01578; EC 4.1.1.9]
* HMGCLL1 (134167462): hydroxymethylglutaryl-CoA lyase [K01640; EC 4.1.3.4]
* HMGCL (134169964): hydroxymethylglutaryl-CoA lyase [K01640; EC 4.1.3.4]
* AMACR (134160675): alpha-methylacyl-CoA racemase [K01796; EC 5.1.99.4]
* ACSL5 (134158178): long-chain-fatty-acid---CoA ligase [K01897; EC 6.2.1.3]
* ACSL1 (134169890): long-chain-fatty-acid---CoA ligase [K01897; EC 6.2.1.3]
* ACSL6 (134173760): long-chain-fatty-acid---CoA ligase [K01897; EC 6.2.1.3]
* ACSL3 (134174172): long-chain-fatty-acid---CoA ligase [K01897; EC 6.2.1.3]
* ACSL4 (134174863): long-chain-fatty-acid---CoA ligase [K01897; EC 6.2.1.3]
* NUDT13 (134160003): NAD+ diphosphatase [K03426; EC 3.6.1.22]
* NUDT12 (134165187): NAD+ diphosphatase [K03426; EC 3.6.1.22]
* CAT (134165306): catalase [K03781; EC 1.11.1.6]
* SOD2 (134175557): superoxide dismutase, Fe-Mn family [K04564; EC 1.15.1.1]
* SOD1 (134165422): superoxide dismutase, Cu-Zn family [K04565; EC 1.15.1.1]
* ABCD2 (134173866): ATP-binding cassette, subfamily D (ALD), member 2 [K05676; EC 7.6.2.4]
* ABCD3 (134169741): ATP-binding cassette, subfamily D (ALD), member 3 [K05677; EC 7.6.2.4]
* ABCD4 (134166304): ATP-binding cassette, subfamily D (ALD), member 4 [K05678; EC 7.6.2.8]
* PEX2 (134171178): peroxin-2 [K06664; EC 2.3.2.27, 2.3.2.36]
* ACAA1 (134165038): acetyl-CoA acyltransferase 1 [K07513; EC 2.3.1.16]
* EHHADH (134157533): enoyl-CoA hydratase / 3-hydroxyacyl-CoA dehydrogenase / 3,2-trans-enoyl-CoA isomerase [K07514; EC 4.2.1.17, 1.1.1.35, 5.3.3.8]
* PECR (134158136): peroxisomal trans-2-enoyl-CoA reductase [K07753; EC 1.3.1.38]
* EPHX2 (134171517): soluble epoxide hydrolase / lipid-phosphate phosphatase [K08726; EC 3.3.2.10, 3.1.3.76]
* SLC27A2 (134170402): solute carrier family 27 (fatty acid transporter), member 2 [K08746; EC 6.2.1.-, 6.2.1.3]
* SCP2 (134165955): sterol carrier protein 2 [K08764; EC 2.3.1.176]
* ACOX2 (134169547): 3alpha,7alpha,12alpha-trihydroxy-5beta-cholestanoyl-CoA 24-hydroxylase [K10214; EC 1.17.99.3]
* HACL1 (134155173): 2-hydroxyacyl-CoA lyase [K12261; EC 4.1.2.63]
* NOS2 (134162141): nitric-oxide synthase, inducible [K13241; EC 1.14.13.39]
* GSTK1 (134166410): glutathione S-transferase kappa 1 [K13299; EC 2.5.1.18]
* PEX16 (134172585): peroxin-16 [K13335]
* PEX3 (134175197): peroxin-3 [K13336]
* PEX19 (134155573): peroxin-19 [K13337]
* PEX1 (134156764): peroxin-1 [K13338; EC 3.6.4.-]
* PEX6 (134157199): peroxin-6 [K13339; EC 3.6.4.-]
* PEX7 (134174554): peroxin-7 [K13341]
* PEX5L (134155584): peroxin-5 [K13342]
* PEX5 (134163255): peroxin-5 [K13342]
* PEX14 (134156491): peroxin-14 [K13343]
* PEX12 (134161745): peroxin-12 [K13345]
* MPV17L (134172302): Mpv17-like protein [K13349]
* PXMP4 (134156192): peroxisomal membrane protein 4 [K13350]
* PEX11B (134172804): peroxin-11B [K13352]
* SLC25A17 (134164560): solute carrier family 25 (peroxisomal adenine nucleotide transporter), member 17 [K13354]
* NUDT7 (134163442): peroxisomal coenzyme A diphosphatase NUDT7 [K17879; EC 3.6.1.77]

Name of this pathway: Peroxisome - Pezoporus occidentalis (night parrot)
KEGG pathway pocc04146
Class: Cellular Processes > Transport and catabolism
